L-arabinan degradation in Dothidotthia symphoricarpi CBS 119687

Class: Glycan metabolism. Proteins placed by automatic annotation (unreviewed entries).

Other members. Genes: P153DRAFT_400388 (A0A6A6A226), P153DRAFT_432775 (A0A6A6AA23), P153DRAFT_295281 (A0A6A6AA81), P153DRAFT_423536 (A0A6A6ABK8), P153DRAFT_394288 (A0A6A6AMK6), P153DRAFT_363326 (A0A6A6ANI5)
